A KEGG organism pathway
Organism: Nocardia gipuzkoensis (Prokaryotes > Bacteria > Actinomycetota > Nocardia)
Projected from a reference pathway through KEGG orthologs, so not all of it need apply to this organism.
Only part of this genome's gene assignments is listed here.

[Genes]
* LTT66_06100: undecaprenyl/decaprenyl-phosphate alpha-N-acetylglucosaminyl 1-phosphate transferase [K02851; EC 2.7.8.33, 2.7.8.35]

This pathway is Exopolysaccharide biosynthesis - Nocardia gipuzkoensis.
KEGG pathway ngp00543
Class: Metabolism > Glycan biosynthesis and metabolism
